One subsystem of 10090 (GEMsforTrophicLevels), a genome-scale metabolic model of Mus musculus: 129 reactions and 130 genes.

reaction | equation | compartment | EC | gene rule | PMID
HMR_0738 | H+ + palmitoyl-CoA + serine => 3-dehydrosphinganine + CO2 + CoA | cytosol | 2.3.1.50 | Sptlc2 and Sptlc1 and Sptlc3 | 17023427, 9363775, 17331073, 11242114, 10722674, 12704216, 1317856
HMR_0741 | 3-dehydrosphinganine + H+ + NADPH => NADP+ + sphinganine | cytosol | 1.1.1.102 | Kdsr | 15328338, 1317856
HMR_0744 | ATP + sphinganine => ADP + H+ + sphinganine-1-phosphate | cytosol | 2.7.1.91 | Sphk2 or Dbp or Sphk1 | 10947957, 10751414, 10802064, 11410609, 2061324
HMR_0746 | H2O + sphinganine-1-phosphate => Pi + sphinganine | cytosol | 3.1.3.4 | Lpin1 or Plpp1 or Lpin2 or Lpin3 or Plpp3 or Plpp2 | 12411432, 12815058, 7575445
Sphingosine N-Acyltransferase | sphinganine + acyl-CoA pool => CoA + dihydroceramide pool + H+ | cytosol | 2.3.1.24 | Cers4 or Cers2 or Cers5 or Cers6 or Cers3 | 16793762, 16100120, 18165233, 1317856, 9655376
HMR_0715 | dihydroceramide pool + H+ + NADPH + O2 => H2O + NADP+ + phytoceramide pool | cytosol | 1.14.-.- | Degs2 or Degs1 or Degs1l | 15063729
HMR_0716 | H2O + phytoceramide pool => phytosphingosine + fatty acid pool | cytosol | 3.5.1.23 | Asah2 or Acer3 or Asah1 or Acer2 or Acer1 | 11356846
Sphingosine Kinase 1 | ATP + phytosphingosine => ADP + H+ + Phytosphingosine-1-Phosphate | cytosol | - | Sphk1 | -
Sphingosine-1-Phosphate Lyase 1 (Phytosphingosine-1-Phosphate, Cytosol) | Phytosphingosine-1-Phosphate => ethanolamine-phosphate + 2-Hydroxyhexadecanal | cytosol | - | - | -
HMR_0748 | ethanolamine-phosphate + hexadecanal => sphinganine-1-phosphate | cytosol | 4.1.2.27 | Sgpl1 | 8558101, 11018465, 2061324, 5432798
Ceramidase | dihydroceramide pool + H2O <=> sphinganine + fatty acid pool | cytosol | 3.5.1.23 | Asah2 or Acer3 or Asah1 or Acer2 or Acer1 | 12133002, 4475632, 5810070
HMR_0754 | dihydroceramide pool + H+ + NADPH + O2 => ceramide pool + 2 H2O + NADP+ | cytosol | 1.14.-.- | Degs2 or Degs1 or Degs1l | 11937514, 9188692, 16137923, 9312549, 9677340, 8449895, 10880336, 10722759
HMR_0736 | ceramide pool + PC-LD pool => 1,2-diacylglycerol-LD-PC pool + SM pool | cytosol | 2.7.8.27 | Sgms1 or Sgms2 | 17449912, 14685263, 19233134, 4339164, 4817756, 17982138
Sphingomyelin Phosphodiesterase | H2O + SM pool => ceramide pool + H+ + phosphocholine | cytosol | 3.1.4.12 | Smpd4 or Smpd2 or Smpd3 or Smpd1 or Enpp7 | 10823942, 12885774, 37279
Sphingosine N-Acyltransferase | ceramide pool + CoA + H+ => sphingosine + acyl-CoA pool | cytosol | 2.3.1.24 | Cers4 or Cers2 or Cers5 or Cers6 or Cers3 | 17713573, 1317856, 9655376
HMR_0773 | ATP + sphingosine => ADP + H+ + sphingosine-1-phosphate | cytosol | 2.7.1.91 | Sphk2 or Dbp or Sphk1 | 10947957, 10751414, 10802064, 11410609, 2061324
HMR_0775 | H2O + sphingosine-1-phosphate => Pi + sphingosine | cytosol | 3.1.3.4 | Lpin1 or Plpp1 or Lpin2 or Lpin3 or Plpp3 or Plpp2 | 9705349
HMR_0779 | sphingosine-1-phosphate => ethanolamine-phosphate + hexadecenal | cytosol | 4.1.2.27 | Sgpl1 | 18558101, 11018465, 2061324, 5432798
HMR_0781 | H+ + hexadecenal + NADPH => hexadecanal + NADP+ | cytosol | 1.3.1.27 | - | -
HMR_0760 | ATP + ceramide pool => ADP + ceramide-1P pool + H+ | cytosol | 2.7.1.138 | Cerk | 11956206
Phosphatidate Phosphatase | ceramide-1P pool + H2O => ceramide pool + Pi | cytosol | 3.1.3.4 | Lpin1 or Plpp1 or Lpin2 or Lpin3 or Plpp3 or Plpp5 or Plppr3 or Plppr2 or Plppr4 or Plpp2 or Plpp4 | 8403799
Ceramide Glucosyltransferase | ceramide pool + UDP-glucose => glucosylceramide pool + H+ + UDP | cytosol | 2.4.1.80 | Ugcg | 10856719
HMR_0762 | glucosylceramide pool + H2O => ceramide pool + glucose | cytosol | 3.2.1.45 | Gba1 or Gba2 | 12133002, 4475632, 5810070
Ceramide Diffusion | ceramide pool [extracellular] <=> ceramide pool [cytosol] | several | - | - | -
HMR_8245 | H2O + SM pool => sphingosylphosphorylcholine + fatty acid pool | cytosol | - | - | -
HMR_8246 | H2O + sphingosylphosphorylcholine => H+ + phosphocholine + sphingosine | cytosol | 3.1.4.12 | Smpd4 or Smpd2 or Smpd3 or Smpd1 or Enpp7 | -
HMR_8219 | dihydroceramide pool + NADP+ => ceramide pool + H+ + NADPH | cytosol | - | Degs2 or Degs1 or Degs1l | -
HMR_8220 | dihydroceramide pool + FAD => ceramide pool + FADH2 | cytosol | - | Degs2 or Degs1 or Degs1l | -
RE2675 | dihydroceramide pool + H+ + NADH + O2 => ceramide pool + 2 H2O + NAD+ | cytosol | - | - | 10722759, 10880336, 11937514, 8449895
Sphingolipid C-4 Hydroxylase (Des2) | dihydroceramide pool + H+ + NADPH + O2 => H2O + NADP+ + Phytoceramide | cytosol | - | Degs2 | -
Ceramide Cholinephosphotransferase | CDP-choline + ceramide pool <=> CMP + H+ + SM pool | endoplasmic reticulum | 2.7.8.3 | - | 10856719, 13610834
Phosphatidate Phosphatase | H2O + sphingosine-1-phosphate => Pi + sphingosine | extracellular | 3.1.3.4 | Plpp1 or Plpp3 or Plpp2 | 9705349
HMR_8147 | glucosylceramide pool + UDP-galactose => H+ + LacCer pool + UDP | Golgi apparatus | 2.4.1.- | B3gnt3 | -
HMR_8148 | LacCer pool + UDP-galactose => globotriaosylceramide + H+ + UDP | Golgi apparatus | 2.4.1.228 | A4galt | -
HMR_8149 | globotriaosylceramide + UDP-N-acetyl-D-galactosamine => globoside + H+ + UDP | Golgi apparatus | 2.4.1.79 | B3galnt1 | -
HMR_8150 | globoside + UDP-galactose => galactosylgloboside + H+ + UDP | Golgi apparatus | 2.4.1.- | B3galt5 | -
HMR_8151 | galactosylgloboside + UDP-N-acetylglucosamine => glcnac-gal-globoside + H+ + UDP | Golgi apparatus | 2.4.1.- | B3gnt3 | -
HMR_8152 | glcnac-gal-globoside + UDP-galactose => gal-glcnac-gal-globoside + H+ + UDP | Golgi apparatus | 2.4.1.- | B3gnt3 | -
HMR_8155 | CMP-N-acetylneuraminate + galactosylgloboside => CMP + H+ + sialyl-galactosylgloboside | Golgi apparatus | 2.4.99.4 | St3gal1 or St3gal2 or St3gal4 | -
HMR_8156 | CMP-N-acetylneuraminate + sialyl-galactosylgloboside => CMP + H+ + sialyl(1,3)-sialyl(2,6)-galactosylgloboside | Golgi apparatus | 2.4.99.- | St6galnac2 | -
HMR_8159 | CMP-N-acetylneuraminate + sialyl-galactosylgloboside => CMP + H+ + sialyl(2,3)-sialyl(2,6)-galactosylgloboside | Golgi apparatus | 2.4.99.- | St6galnac2 | -
HMR_8162 | CMP-N-acetylneuraminate + sialyl-galactosylgloboside => CMP + disialylgalactosylgloboside + H+ | Golgi apparatus | 2.4.99.8 | St8sia1 | -
HMR_8221 | galactosylgloboside + GDP-L-fucose => fucosyl-galactosylgloboside + GDP + H+ | Golgi apparatus | 2.4.1.69 | Fut1 or Fut2 | -
HMR_8194 | globoside + N-acetylgalactosamine => beta-GalNAc-globoside + H2O | Golgi apparatus | 2.4.1.- | B3gnt3 | -
HMR_8198 | globoside + UDP-N-acetyl-D-galactosamine => alpha-GalNAc-globoside + H+ + UDP | Golgi apparatus | 2.4.1.88 | Gbgt1 | -
HMR_8249 | globotriaosylceramide + UDP-galactose => galthcrm heparan sulfate + H+ + UDP | Golgi apparatus | 2.4.1.- | B3gnt3 | -
HMR_8250 | galthcrm heparan sulfate + UDP-galactose => galgalthcrm heparan sulfate + H+ + UDP | Golgi apparatus | 2.4.1.- | B3gnt3 | -
HMR_8251 | galgalthcrm heparan sulfate + UDP-galactose => galgalgalthcrm heparan sulfate + H+ + UDP | Golgi apparatus | 2.4.1.- | B3gnt3 | -
HMR_8165 | LacCer pool + UDP-N-acetyl-D-galactosamine => GA2 + H+ + UDP | Golgi apparatus | 2.4.1.92 | B4galnt1 | -
HMR_8166 | GA2 + UDP-galactose => GA1 + H+ + UDP | Golgi apparatus | 2.4.1.62 | B3galt4 | -
HMR_8167 | CMP-N-acetylneuraminate + GA1 => CMP + GM1b + H+ | Golgi apparatus | 2.4.99.4 | St3gal1 or St3gal2 or St3gal4 | -
HMR_8168 | CMP-N-acetylneuraminate + GM1b => CMP + GD1alpha + H+ | Golgi apparatus | 2.4.99.-, 2.4.99.7 | St6galnac5 or St6galnac3 or St6galnac4 | -
HMR_8169 | CMP-N-acetylneuraminate + GD1alpha => CMP + GT1aalpha + H+ | Golgi apparatus | 2.4.99.- | St6galnac2 | -
HMR_8170 | CMP-N-acetylneuraminate + GT1aalpha => CMP + GQ1balpha + H+ | Golgi apparatus | 2.4.99.- | St6galnac2 | -
HMR_8171 | CMP-N-acetylneuraminate + GM1b => CMP + GD1c + H+ | Golgi apparatus | 2.4.99.- | St8sia5 | 9199191
HMR_8172 | CMP-N-acetylneuraminate + GA2 => CMP + GM2alpha + H+ | Golgi apparatus | 2.4.99.- | St6galnac2 | -
HMR_8173 | GM2alpha + UDP-galactose => GM1alpha + H+ + UDP | Golgi apparatus | 2.4.1.- | B3gnt3 | -
HMR_8174 | CMP-N-acetylneuraminate + GM1alpha => CMP + GD1beta + H+ | Golgi apparatus | 2.4.99.- | St6galnac2 | -
HMR_8184 | CMP-N-acetylneuraminate + LacCer pool => CMP + GM3 + H+ | Golgi apparatus | 2.4.99.9 | St3gal5 | -
HMR_8179 | CMP-N-acetylneuraminate + GM3 => CMP + GD3 + H+ | Golgi apparatus | - | St8sia1 | -
HMR_8180 | CMP-N-acetylneuraminate + GD3 => CMP + GT3 + H+ | Golgi apparatus | 2.4.99.- | St8sia5 | 9199191
HMR_8192 | GT3 + UDP-N-acetyl-D-galactosamine => GT2 + H+ + UDP | Golgi apparatus | 2.4.1.92 | B4galnt1 | -
HMR_8187 | GT2 + UDP-galactose => GT1c + H+ + UDP | Golgi apparatus | 2.4.1.62 | B3galt4 | -
HMR_8176 | CMP-N-acetylneuraminate + GT1c => CMP + GQ1c + H+ | Golgi apparatus | 2.4.99.- | St6galnac2 | -
HMR_8177 | CMP-N-acetylneuraminate + GQ1c => CMP + GP1c + H+ | Golgi apparatus | 2.4.99.- | St8sia5 | 1606358
HMR_8183 | CMP-N-acetylneuraminate + GQ1c => CMP + GP1calpha + H+ | Golgi apparatus | 2.4.99.- | St8sia5 | -
HMR_8228 | acetyl-CoA + GT3 => 9-O-acetylated-GT3 + CoA | Golgi apparatus | - | Slc33a1 | -
HMR_8191 | GD3 + UDP-N-acetyl-D-galactosamine => GD2 + H+ + UDP | Golgi apparatus | 2.4.1.92 | B4galnt1 | -
HMR_8186 | GD2 + UDP-galactose => GD1b + H+ + UDP | Golgi apparatus | 2.4.1.62 | B3galt4 | -
HMR_8189 | CMP-N-acetylneuraminate + GD1b => CMP + GT1b + H+ | Golgi apparatus | 2.4.99.4 | St3gal1 or St3gal2 or St3gal4 | -
HMR_8181 | CMP-N-acetylneuraminate + GT1b => CMP + GQ1b + H+ | Golgi apparatus | 2.4.99.- | St8sia5 | 9199191
HMR_8226 | acetyl-CoA + GD3 => 9-O-acetylated-GD3 + CoA | Golgi apparatus | - | Slc33a1 | -
HMR_8190 | GM3 + UDP-N-acetyl-D-galactosamine => GM2 + H+ + UDP | Golgi apparatus | 2.4.1.92 | B4galnt1 | -
HMR_8185 | GM2 + UDP-galactose => GM1 + H+ + UDP | Golgi apparatus | 2.4.1.62 | B3galt4 | -
HMR_8188 | CMP-N-acetylneuraminate + GM1 => CMP + GD1a + H+ | Golgi apparatus | 2.4.99.4 | St3gal1 or St3gal2 or St3gal4 | -
HMR_8182 | CMP-N-acetylneuraminate + GD1a => CMP + GT1a + H+ | Golgi apparatus | 2.4.99.- | St8sia5 | 9199191
HMR_8197 | beta-GalNAc-globoside + H+ + UDP => globoside + UDP-N-acetyl-D-galactosamine | lysosome | - | - | -
HMR_8201 | alpha-GalNAc-globoside + H+ + UDP => globoside + UDP-N-acetyl-D-galactosamine | lysosome | 3.2.1.49 | Naga | -
HMR_0786 | H2O + LacCer pool => galactose + glucosylceramide pool | lysosome | 3.2.1.23 | Glb1l and Lct and Glb1 and Tmppe | -
HMR_8206 | D-galactosyl-N-acylsphingosine + PAPS => H+ + PAP + sulfatide galactocerebroside | Golgi apparatus | 2.8.2.11 | Gal3st1 | -
HMR_8209 | H2O + sulfatide galactocerebroside => D-galactosyl-N-acylsphingosine + H+ + sulfate | lysosome | - | Arsa | -
HMR_8210 | D-galactosyl-N-acylsphingosine + H2O => ceramide pool + galactose | lysosome | 3.2.1.46 | Galc | -
HMR_8211 | ceramide pool + H2O => sphingosine + fatty acid pool | lysosome | - | Asah1 | -
HMR_8212 | digalactosylceramide + PAPS => digalactosylceramidesulfate + H+ + PAP | Golgi apparatus | 2.8.2.11 | Gal3st1 | -
HMR_8217 | digalactosylceramide + H2O => D-galactosyl-N-acylsphingosine + galactose | lysosome | 3.2.1.22 | Gla | -
HMR_8224 | acetyl-CoA + GD3 => 9-O-acetylated-GD3 + CoA | cytosol | - | Slc33a1 | -
HMR_8227 | acetyl-CoA + GT3 => 9-O-acetylated-GT3 + CoA | cytosol | - | Slc33a1 | -
HMR_8233 | H2O + sphinganine-1-phosphate => Pi + sphinganine | endoplasmic reticulum | 3.1.3.- | Sgpp1 | -
HMR_8235 | H2O + sphingosine-1-phosphate => Pi + sphingosine | endoplasmic reticulum | 3.1.3.- | Sgpp1 | -
HMR_8237 | sphinganine-1-phosphate => ethanolamine-phosphate + hexadecanal | endoplasmic reticulum | 4.1.2.27 | Sgpl1 | -
HMR_8238 | H2O + sphingosine-1-phosphate => ethanolamine-phosphate + H+ + palmitate | endoplasmic reticulum | 4.1.2.27 | Sgpl1 | -
HMR_8248 | ceramide pool + UDP-glucose => glucosylceramide pool + H+ + UDP | endoplasmic reticulum | 2.4.1.80 | Ugcg | -
HMR 0765 | glucosylceramide pool + UDP-galactose => H+ + LacCer pool + UDP | endoplasmic reticulum | 2.4.1.- | B4galnt2 or B4galt5 or Glt8d2 or B4galt7 or Glt8d1 or B3gnt5 or B4galt4 or Gbgt1 or B4galt1 or B4galt2 or ENSMUSG00000028700 or Galntl5 or B3gnt4 or Galnt7 or B3gnt3 or Stt3a or Stt3b or B3galt2 or Poglut1 or Ogt or B3galt1 or Mgat4d or Glt6d1 or Fut7 or Uggt1 or A4gnt or B3galnt2 or Pofut4 or Alg1 or B4galnt3 or Uggt2 or Pigv or Mgat5b or Pofut3 or Qtgal or Fut4 or Pigm or B3gnt2 or B3glct or B4galt3 or Fut9 or B4galnt4 or B4galt6 or B3gnt8 or B3gnt9 or B3gnt6 or Gcnt7 or B3galt5 or B3gnt7 or Pigb | 10856719
Beta-1, 4 N-Acetylgalactosaminyltransferase | UDP-N-acetyl-D-galactosamine + Galactosyl Glucosyl Ceramide => GA2 + H+ + UDP | Golgi apparatus | 2.4.1.92 | B4galnt1 | 1601877, 8702839
Beta-Galactosidase, Lysosomal | H2O + Ganglioside Gm1 => galactose + GM2 | lysosome | - | Gm2a or Psap or Neu1 or Galns or Ctsa or Glb1 | -
Hexosaminidase A, Lysosomal | GM2 + H2O => GM3 + N-acetylgalactosamine | lysosome | - | Gm2a and Hexb and Hexa | -
Sialidase, Lysosomal (Neu1) | GM3 + H2O => N-acetylneuraminate + Galactosyl Glucosyl Ceramide | lysosome | - | Neu1 and Galns and Ctsa and Glb1 | -
Beta-Galactosidase, Lysosomal | H2O + GA1 => galactose + GA2 | lysosome | - | Gm2a or Psap or Neu1 or Galns or Ctsa or Glb1 | -
Hexosaminidase A;Lysosomal Or Hexosaminidase B;Lysosomal | H2O + GA2 => N-acetylgalactosamine + Galactosyl Glucosyl Ceramide | lysosome | - | (Gm2a and Hexb and Hexa) or (Gm2a and Hexb) | -
Beta-Galactosidase, Lysosomal | H2O + GD1b => galactose + GD2 | lysosome | - | Glb1 | -
Hexosaminidase A, Lysosomal | H2O + GD2 => N-acetylgalactosamine + GD3 | lysosome | - | Hexb and Hexa | -
Beta-Galactosidase Lysosomal | H2O + GM1alpha => galactose + GM2alpha | lysosome | - | Glb1 | -
Alpha-Galactosidase, Lysosomal | globotriaosylceramide + H2O => galactose + Galactosyl Glucosyl Ceramide | lysosome | - | Psap and Gla | -
Sialidase, Cytosol (Neu2) | GD1a + H2O => N-acetylneuraminate + Ganglioside Gm1 | cytosol | - | Neu2 | -
Sialidase, Cytosol (Neu2) | H2O + Ganglioside Gm1 => GA1 + N-acetylneuraminate | cytosol | - | Neu2 | -
Sialidase, Cytosol (Neu2) | GD1b + H2O => N-acetylneuraminate + Ganglioside Gm1 | cytosol | - | Neu2 | -
Sialidase, Plasma Membrane (Neu3) | GD1c + H2O => N-acetylneuraminate + GM1b | extracellular | - | - | -
Sialidase, Plasma Membrane (Neu3) | H2O + GM1b => N-acetylneuraminate + GA1 | extracellular | - | Neu3 | -
Sialidase, Plasma Membrane (Neu3) | H2O + GD1a => N-acetylneuraminate + Ganglioside Gm1 | extracellular | - | Neu3 | -
Sialidase, Plasma Membrane (Neu3) | GQ1b + H2O => N-acetylneuraminate + GT1b | extracellular | - | Neu3 | -
Sialidase, Plasma Membrane (Neu3) | H2O + GT1b => N-acetylneuraminate + GD1b | extracellular | - | Neu3 | -
Sialidase, Plasma Membrane (Neu3) | H2O + GD1b => N-acetylneuraminate + Ganglioside Gm1 | extracellular | - | Neu3 | -
Sialidase, Plasma Membrane (Neu3) | H2O + GD2 => GM2 + N-acetylneuraminate | extracellular | - | Neu3 | -
Hexosaminidase A, Plasma Membrane | H2O + GM2 => N-acetylgalactosamine + GM3 | extracellular | - | Gm2a and Hexb and Hexa | -
Sialidase, Plasma Membrane (Neu3) | H2O + GM3 => N-acetylneuraminate + Galactosyl Glucosyl Ceramide | extracellular | - | Neu3 | -
Beta-Galactosidase, Plasma Membrane | H2O + Galactosyl Glucosyl Ceramide => galactose + glucosylceramide pool | extracellular | - | Glb1 | -
HMR_0766 | galactose + glucosylceramide pool => H2O + LacCer pool | extracellular | 3.2.1.23 | Glb1l or Lct or Glb1 | 12133002, 4475632, 5810070
Beta-Glucosidase, Plasma Membrane (Gba2) | glucosylceramide pool + H2O => glucose + ceramide pool | extracellular | - | Gba2 | -
Sphingomyelin Synthase 2 | PC-LD pool + ceramide pool => SM pool + 1,2-diacylglycerol-LD-PC pool | extracellular | - | Sgms2 | -
Alpha-N-Acetylneuraminate Alpha-2, 8-Sialyltransferase | GM3 + CMP-N-acetylneuraminate => CMP + H+ + GD3 | extracellular | - | St8sia4 | -
Sialidase, Plasma Membrane (Neu3) | H2O + GD3 => N-acetylneuraminate + GM3 | extracellular | - | Neu3 | -
Sialidase, Nucleus (Neu3 Or Neu1) | H2O + GD1a => N-acetylneuraminate + Ganglioside Gm1 | nucleus | - | Neu1 or Neu3 | -
Sphingosine Kinase 2 | ATP + sphingosine => ADP + H+ + sphingosine-1-phosphate | nucleus | - | Sphk2 | -
Sphingosine Kinase 2 | ATP + sphinganine => ADP + H+ + sphinganine-1-phosphate | nucleus | - | Sphk2 | -
HMR_0733 | ceramide pool + CoA + H+ => sphingosine + acyl-CoA pool | Golgi apparatus | 3.5.1.23 | Asah2 or Asah1 or Acer2 or Acer1 | 16940153
HMR_0735 | ceramide pool + PC-LD pool => SM pool + 1,2-diacylglycerol-LD-PC pool | Golgi apparatus | 2.7.8.27 | Sgms1 or Sgms2 | 17449912, 14976195, 14685263, 4339164, 4817756
HMR_8242 | H2O + SM pool => ceramide pool + H+ + phosphocholine | Golgi apparatus | 3.1.4.12 | Smpd3 | -
Sphingomyelin Synthase | ceramide pool + PC-LD pool => SM pool + 1,2-diacylglycerol-LD-PC pool | nucleus | - | - | -
Neutral Sphingomyelinase | H2O + SM pool => H+ + ceramide pool + phosphocholine | nucleus | - | Smpd3 | -

Genes: Degs2, Degs1, Degs1l, Asah2, Acer3, Asah1, Acer2, Acer1, Sgms1, Sgms2, Sptlc2, Sptlc1, Sptlc3, Kdsr, Sphk2, Dbp, Sphk1, Lpin1, Plpp1, Lpin2, Lpin3, Plpp3, Plpp2, Sgpl1, Cers4, Cers2, Cers5, Cers6, Cers3, Cerk, Ugcg, Gba1, Gba2, B4galnt2, B4galt5, Glt8d2, B4galt7, Glt8d1, B3gnt5, B4galt4, Gbgt1, B4galt1, B4galt2, ENSMUSG00000028700, Galntl5, B3gnt4, Galnt7, B3gnt3, Stt3a, Stt3b, B3galt2, Poglut1, Ogt, B3galt1, Mgat4d, Glt6d1, Fut7, Uggt1, A4gnt, B3galnt2, Pofut4, Alg1, B4galnt3, Uggt2, Pigv, Mgat5b, Pofut3, Qtgal, Fut4, Pigm, B3gnt2, B3glct, B4galt3, Fut9, B4galnt4, B4galt6, B3gnt8, B3gnt9, B3gnt6, Gcnt7, B3galt5, B3gnt7, Pigb, Glb1l, Lct, Glb1, Plpp5, Plppr3, Plppr2, Plppr4, Plpp4, Smpd4, Smpd2, Smpd3, Smpd1, Enpp7, A4galt, B3galnt1, St3gal1, St3gal2, St3gal4, St6galnac2, St8sia1, B4galnt1, B3galt4, St6galnac5, St6galnac3, St6galnac4, St8sia5, St3gal5, Naga, Tmppe, Gal3st1, Arsa, Galc, Gla, Fut1, Fut2, Slc33a1, Sgpp1, Gm2a, Psap, Neu1, Galns, Ctsa, Hexb, Hexa, Neu2, Neu3, St8sia4

Subsystem: Sphingolipid metabolism